Pathway: Cyanoamino acid metabolism - Spiroplasma alleghenense
KEGG pathway salx00460
Organism: Spiroplasma alleghenense (Prokaryotes > Bacteria > Mycoplasmatota > Spiroplasma)
Projected from a reference pathway through KEGG orthologs, so not all of it need apply to this organism.
Class: Metabolism > Metabolism of other amino acids

[Reactions]
* L-Aspartate => L-Asparagine. ATP + L-Aspartate + Ammonia <=> AMP + Diphosphate + L-Asparagine (R00483, EC 6.3.1.1). Catalysed by aspartate--ammonia ligase: asnA (SALLE_v1c00190).
* Dhurrin => (S)-4-Hydroxymandelonitrile. Dhurrin + H2O <=> (S)-4-Hydroxymandelonitrile + beta-D-Glucose (R10035, EC 3.2.1.21). Catalysed by beta-glucosidase: bglX (SALLE_v1c09870).
* Glycine <=> L-Serine. 5,10-Methylenetetrahydrofolate + Glycine + H2O <=> Tetrahydrofolate + L-Serine (R00945, EC 2.1.2.1). Catalysed by glycine hydroxymethyltransferase: glyA (SALLE_v1c00520).
* Prunasin => Mandelonitrile. Prunasin + H2O <=> Mandelonitrile + D-Glucose (R02558, EC 3.2.1.21). Catalysed by beta-glucosidase: bglX.
* Amygdalin => Prunasin. Prunasin + D-Glucose <=> Amygdalin + H2O (R02985, EC 3.2.1.21). Catalysed by beta-glucosidase: bglX.
* Lotaustralin => (2R)-2-Hydroxy-2-methylbutanenitrile. Lotaustralin + H2O <=> (2R)-2-Hydroxy-2-methylbutanenitrile + beta-D-Glucose (R10039, EC 3.2.1.21). Catalysed by beta-glucosidase: bglX.
* Linamarin => Acetone cyanohydrin. Linamarin + H2O <=> Acetone cyanohydrin + beta-D-Glucose (R10040, EC 3.2.1.21). Catalysed by beta-glucosidase: bglX.
